# Coenzyme metabolism > tetrapyrrol biosynthesis > 5-aminolevulinic acid formation > glutamyl-tRNA reductase

Organism: Ananas comosus
Source: MapMan bin assignment (PLAZA 5.0)

Genes assigned to this bin (2):
- Aco024254
- Aco007626

Identifier: 7.12.1.2
Parent bin: Coenzyme metabolism > tetrapyrrol biosynthesis > 5-aminolevulinic acid formation
